A KEGG organism pathway
Organism: Acinetobacter ursingii (Prokaryotes > Bacteria > other Gammaproteobacteria > Acinetobacter)
The steps and any description are KEGG's general ones. This genome's genes are matched to them by orthology.

[Reaction sequence 1]
(1) L-Glutamate => L-Glutamyl 5-phosphate. ATP + L-Glutamate <=> ADP + L-Glutamyl 5-phosphate (R00239, EC 2.7.2.11). Catalysed by glutamate 5-kinase: URS_3238.
(2) L-Glutamyl 5-phosphate => L-Glutamate 5-semialdehyde. L-Glutamate 5-semialdehyde + Orthophosphate + NADP+ <=> L-Glutamyl 5-phosphate + NADPH + H+ (R03313, EC 1.2.1.41). Catalysed by glutamate-5-semialdehyde dehydrogenase: URS_0403.
(3) L-Glutamate 5-semialdehyde <=> (S)-1-Pyrroline-5-carboxylate. L-Glutamate 5-semialdehyde <=> (S)-1-Pyrroline-5-carboxylate + H2O (R03314). Non-enzymatic.
(4) (S)-1-Pyrroline-5-carboxylate <=> L-Proline. L-Proline + NADP+ <=> (S)-1-Pyrroline-5-carboxylate + NADPH + H+ (R01251, EC 1.5.1.2). Catalysed by pyrroline-5-carboxylate reductase: URS_0247.

[Reaction sequence 2]
(1) L-Proline => (S)-1-Pyrroline-5-carboxylate. L-Proline + Quinone <=> (S)-1-Pyrroline-5-carboxylate + Hydroquinone (R01253, EC 1.5.5.2). Catalysed by RHH-type transcriptional regulator, proline utilization regulon repressor / proline dehydrogenase / delta 1-pyrroline-5-carboxylate dehydrogenase: URS_2852.
(2) (S)-1-Pyrroline-5-carboxylate <=> L-Glutamate 5-semialdehyde. L-Glutamate 5-semialdehyde <=> (S)-1-Pyrroline-5-carboxylate + H2O (R03314). Non-enzymatic.
(3) L-Glutamate 5-semialdehyde => L-Glutamate. L-Glutamate 5-semialdehyde + NADP+ + H2O <=> L-Glutamate + NADPH + H+ (R13148, EC 1.2.1.88). Catalysed by RHH-type transcriptional regulator, proline utilization regulon repressor / proline dehydrogenase / delta 1-pyrroline-5-carboxylate dehydrogenase: URS_2852.

[Reaction sequence 3 (genes listed for only part of it)]
(1) Putrescine => gamma-L-Glutamylputrescine. ATP + L-Glutamate + Putrescine <=> ADP + Orthophosphate + gamma-L-Glutamylputrescine (R07414, EC 6.3.1.11). Catalysed by gamma-glutamylputrescine synthase: URS_2283.
(2) gamma-L-Glutamylputrescine => gamma-Glutamyl-gamma-aminobutyraldehyde. gamma-L-Glutamylputrescine + H2O + Oxygen <=> gamma-Glutamyl-gamma-aminobutyraldehyde + Ammonia + Hydrogen peroxide (R07415, EC 1.4.3.-). Catalysed by gamma-glutamylputrescine oxidase: URS_1305.
(3) gamma-Glutamyl-gamma-aminobutyraldehyde => 4-(L-gamma-Glutamylamino)butanoate. Reaction R07417 or R07418. No gene is listed for this step.
(4) 4-(L-gamma-Glutamylamino)butanoate => 4-Aminobutanoate. Reaction R07419. No gene is listed for this step.

[Further reactions]
(S)-1-Pyrroline-5-carboxylate <=> L-Proline. L-Proline + NAD+ <=> (S)-1-Pyrroline-5-carboxylate + NADH + H+ (R01248, EC 1.5.1.2). Catalysed by pyrroline-5-carboxylate reductase: URS_0247.
4-Guanidinobutanamide => 4-Guanidinobutanoate. 4-Guanidinobutanamide + H2O <=> 4-Guanidinobutanoate + Ammonia (R03180, EC 3.5.1.4). Catalysed by amidase: URS_2668.
L-Glutamate 5-semialdehyde => L-Glutamate. L-Glutamate 5-semialdehyde + NAD+ + H2O <=> L-Glutamate + NADH + H+ (R00245, EC 1.2.1.88). Catalysed by RHH-type transcriptional regulator, proline utilization regulon repressor / proline dehydrogenase / delta 1-pyrroline-5-carboxylate dehydrogenase: URS_2852.
(S)-1-Pyrroline-5-carboxylate => L-Glutamate. (S)-1-Pyrroline-5-carboxylate + NAD+ + 2 H2O <=> L-Glutamate + NADH + H+ (R00707, EC 1.2.1.88). Catalysed by RHH-type transcriptional regulator, proline utilization regulon repressor / proline dehydrogenase / delta 1-pyrroline-5-carboxylate dehydrogenase: URS_2852.
L-1-Pyrroline-3-hydroxy-5-carboxylate => Hydroxyproline. Hydroxyproline + NAD+ <=> L-1-Pyrroline-3-hydroxy-5-carboxylate + NADH + H+ (R03291, EC 1.5.1.2). Catalysed by pyrroline-5-carboxylate reductase: URS_0247.
L-1-Pyrroline-3-hydroxy-5-carboxylate => Hydroxyproline. Hydroxyproline + NADP+ <=> L-1-Pyrroline-3-hydroxy-5-carboxylate + NADPH + H+ (R03293, EC 1.5.1.2). Catalysed by pyrroline-5-carboxylate reductase: URS_0247.
L-4-Hydroxyglutamate semialdehyde => L-erythro-4-Hydroxyglutamate. L-erythro-4-Hydroxyglutamate + NADH + H+ <=> L-4-Hydroxyglutamate semialdehyde + NAD+ + H2O (R05051, EC 1.2.1.88). Catalysed by RHH-type transcriptional regulator, proline utilization regulon repressor / proline dehydrogenase / delta 1-pyrroline-5-carboxylate dehydrogenase: URS_2852.
L-erythro-4-Hydroxyglutamate => (4R)-4-Hydroxy-2-oxoglutarate. L-erythro-4-Hydroxyglutamate + 2-Oxoglutarate <=> (4R)-4-Hydroxy-2-oxoglutarate + L-Glutamate (R05052, EC 2.6.1.1). Catalysed by aspartate aminotransferase: URS_1773, URS_3250.
L-1-Pyrroline-3-hydroxy-5-carboxylate => L-erythro-4-Hydroxyglutamate. L-1-Pyrroline-3-hydroxy-5-carboxylate + NAD+ + 2 H2O <=> L-erythro-4-Hydroxyglutamate + NADH + H+ (R04444, EC 1.2.1.88). Catalysed by RHH-type transcriptional regulator, proline utilization regulon repressor / proline dehydrogenase / delta 1-pyrroline-5-carboxylate dehydrogenase: URS_2852.
L-1-Pyrroline-3-hydroxy-5-carboxylate => L-erythro-4-Hydroxyglutamate. L-1-Pyrroline-3-hydroxy-5-carboxylate + NADP+ + 2 H2O <=> L-erythro-4-Hydroxyglutamate + NADPH + H+ (R04445, EC 1.2.1.88). Catalysed by RHH-type transcriptional regulator, proline utilization regulon repressor / proline dehydrogenase / delta 1-pyrroline-5-carboxylate dehydrogenase: URS_2852.

[Compounds on the reference map, across all species]
Peptide; S-Adenosyl-L-methionine; Pyruvate; L-Glutamate; Glyoxylate; L-Arginine; L-Ornithine; Urea; Putrescine; L-Proline; Agmatine; Sarcosine; p-Coumaroyl-CoA; Creatine; Spermidine; 4-Aminobutanoate; Feruloyl-CoA; 5-Aminopentanoate; N-Carbamoylputrescine; L-Aspartate 4-semialdehyde; Nitric oxide; 4-Aminobutyraldehyde; Guanidinoacetate; Spermine; D-Proline; Creatinine; Homocarnosine; 1,3-Diaminopropane; 4-Guanidinobutanoate; N-Carbamoylsarcosine; 5-Amino-2-oxopentanoic acid; S-Adenosylmethioninamine; Hydroxyproline; L-Glutamate 5-semialdehyde; N-Acetyl-L-glutamate 5-semialdehyde; Nopaline; Phosphocreatine; N-Methylhydantoin; 4-Guanidinobutanal; N-Acetylputrescine; 4-Acetamidobutanoate; 4-Guanidinobutanamide; Phosphoguanidinoacetate; L-Glutamyl 5-phosphate; N2-Succinyl-L-arginine; Norspermidine; N2-Succinyl-L-ornithine; 1-Pyrroline-2-carboxylate; 5-Guanidino-2-oxopentanoate; (S)-1-Pyrroline-5-carboxylate; Octopine; L-1-Pyrroline-3-hydroxy-5-carboxylate; trans-3-Hydroxy-L-proline; N-Succinyl-L-glutamate; N-Succinyl-L-glutamate 5-semialdehyde; N(omega)-Hydroxyarginine; N4-Acetylaminobutanal; L-4-Hydroxyglutamate semialdehyde; L-Arginine phosphate; (4R)-4-Hydroxy-2-oxoglutarate; L-erythro-4-Hydroxyglutamate; Feruloylputrescine; gamma-L-Glutamylputrescine; gamma-Glutamyl-gamma-aminobutyraldehyde; 4-(L-gamma-Glutamylamino)butanoate; Carboxyspermidine; Carboxynorspermidine; p-Coumaroylputrescine; cis-3-Hydroxy-L-proline; N1-(3-Aminopropyl)agmatine; N1-[(S)-3-amino-3-carboxypropyl]agmatine

This pathway is Arginine and proline metabolism - Acinetobacter ursingii.
KEGG pathway aug00330
Class: Metabolism > Amino acid metabolism

[Modules complete in this genome]
Proline biosynthesis, glutamate => proline (M00015)
Proline degradation, proline => glutamate (M00970)

[Related pathways]
Citrate cycle (TCA cycle); Arginine biosynthesis; Alanine, aspartate and glutamate metabolism; Glycine, serine and threonine metabolism; Cysteine and methionine metabolism; Lysine degradation; beta-Alanine metabolism; D-Amino acid metabolism; Glutathione metabolism; Glyoxylate and dicarboxylate metabolism; Butanoate metabolism; Pantothenate and CoA biosynthesis
